Organism: Streptomyces mutabilis. Proteins placed by automatic annotation (unreviewed entries).

Sub-pathway: isocitrate from oxaloacetate
Step 1 of 2: citrate synthase (unknown stereospecificity) (EC 2.3.3.16); citrate (Si)-synthase (EC 2.3.3.1). Genes: FM21_20940 (A0A086MWM0), FM21_04645 (A0A086N2R8)
  oxaloacetate + acetyl-CoA + H2O = citrate + CoA + H(+) [RHEA:16845]
Step 2 of 2: aconitate hydratase (EC 4.2.1.3). Genes: acnA (FM21_20150, A0A086MW84)
  citrate = D-threo-isocitrate [RHEA:10336]

Sub-pathway: succinyl-CoA from 2-oxoglutarate (dehydrogenase route)
Step 1 of 1: dihydrolipoyllysine-residue succinyltransferase (EC 2.3.1.61); oxoglutarate dehydrogenase (succinyl-transferring) (EC 1.2.4.2); 2-oxoglutarate decarboxylase (EC 4.1.1.71); 2-hydroxy-3-oxoadipate synthase (EC 2.2.1.5). Genes: kgd (FM21_23415, A0A086MXX2)
  N(6)-[(R)-dihydrolipoyl]-L-lysyl-[protein] + succinyl-CoA = N(6)-[(R)-S(8)-succinyldihydrolipoyl]-L-lysyl-[protein] + CoA [RHEA:15213]
  N(6)-[(R)-lipoyl]-L-lysyl-[protein] + 2-oxoglutarate + H(+) = N(6)-[(R)-S(8)-succinyldihydrolipoyl]-L-lysyl-[protein] + CO2 [RHEA:12188]
  2-oxoglutarate + H(+) = succinate semialdehyde + CO2 [RHEA:10524]
  glyoxylate + 2-oxoglutarate + H(+) = 2-hydroxy-3-oxoadipate + CO2 [RHEA:14341]

Sub-pathway: succinate from succinyl-CoA (ligase route)
Step 1 of 1: succinate--CoA ligase (ADP-forming) (EC 6.2.1.5); succinate--CoA ligase (GDP-forming) (EC 6.2.1.4). Genes: sucC (FM21_17455, A0A086MUV3), sucD (FM21_25495, A0A086MZ14), sucC (FM21_25500, A0A086MZ15)
  succinate + ATP + CoA = succinyl-CoA + ADP + phosphate [RHEA:17661]
  GTP + succinate + CoA = succinyl-CoA + GDP + phosphate [RHEA:22120]

Sub-pathway: fumarate from succinate (eukaryal route)
Step 1 of 1: succinate dehydrogenase (EC 1.3.5.1). Genes: FM21_25255 (A0A086MYW6)
  a quinone + succinate = fumarate + a quinol [RHEA:40523]

Sub-pathway: (S)-malate from fumarate
Step 1 of 1: fumarate hydratase (EC 4.2.1.2). Genes: aspA (FM21_24380, A0A086MYF2)
  (S)-malate = fumarate + H2O [RHEA:12460]

Not placed at a step:
Other members. Genes: FM21_20945 (A0A086MWM1), FM21_27695 (A0A086N060)

Pathway: tricarboxylic acid cycle (carbohydrate metabolism) in Streptomyces mutabilis.
